Oxidative phosphorylation in Lobosporangium transversale

Class: Energy metabolism. Proteins placed by automatic annotation (unreviewed entries).

Other members. Genes: BCR41DRAFT_313319 (A0A1Y2GAA1), BCR41DRAFT_345547 (A0A1Y2H0Q0), BCR41DRAFT_344906 (A0A1Y2H120)
